Organism: Arabidopsis thaliana
Source: MapMan bin assignment (Mercator4 X4, Ensembl Plants 39)

Genes assigned to this bin (1):
- EMB2753 (tetratricopeptide repeat (TPR)-containing protein)

MapMan bin: Protein modification > acetylation > NatA-type N-terminal acetylase complex > NAA15 auxiliary component
Identifier: 18.6.1.2
Parent bin: Protein modification > acetylation > NatA-type N-terminal acetylase complex
